A KEGG organism pathway
Organism: Enterococcus gallinarum (Prokaryotes > Bacteria > Bacilli > Enterococcus)
Derived from the reference map by orthology, which does not show that the pathway is active here.

Reaction sequence 1
Step 1: Acetyl-CoA <=> Acetyl phosphate. Acetyl-CoA + Orthophosphate <=> CoA + Acetyl phosphate (R00230, EC 2.3.1.8). Catalysed by phosphate acetyltransferase: pta (AL523_01030).
Step 2: Acetyl phosphate <=> Acetate. ATP + Acetate <=> ADP + Acetyl phosphate (R00315, EC 2.7.2.1). Catalysed by acetate kinase: AL523_03175.

Further reactions
Acetyl-CoA => Malonyl-CoA. ATP + Acetyl-CoA + HCO3- <=> ADP + Orthophosphate + Malonyl-CoA (R00742, EC 6.4.1.2). Catalysed by acetyl-CoA carboxylase, biotin carboxylase subunit: AL523_14665; acetyl-CoA carboxylase carboxyl transferase subunit alpha: AL523_14655; acetyl-CoA carboxylase carboxyl transferase subunit beta: AL523_14660; acetyl-CoA carboxylase biotin carboxyl carrier protein: accB (AL523_14675).
Acetyl-CoA => Pyruvate. 2 Reduced ferredoxin + Acetyl-CoA + CO2 + 2 H+ <=> 2 Oxidized ferredoxin + Pyruvate + CoA (R01196, EC 1.2.7.1). Catalysed by pyruvate-ferredoxin/flavodoxin oxidoreductase: nifJ (AL523_14370).
Acetyl-CoA => Pyruvate. Pyruvate + CoA + Oxidized flavodoxin <=> Acetyl-CoA + CO2 + Reduced flavodoxin (R10866, EC 1.2.8.1). Catalysed by pyruvate-ferredoxin/flavodoxin oxidoreductase: nifJ.
Pyruvate => Phosphoenolpyruvate. ATP + Pyruvate + Orthophosphate <=> AMP + Phosphoenolpyruvate + Diphosphate (R00206, EC 2.7.9.1). Catalysed by pyruvate, orthophosphate dikinase: AL523_05520.
Pyruvate => Oxaloacetate. ATP + Pyruvate + HCO3- <=> ADP + Orthophosphate + Oxaloacetate (R00344, EC 6.4.1.1). Catalysed by pyruvate carboxylase: AL523_14235.
2-Oxoglutarate => Isocitrate. Isocitrate + NADP+ <=> 2-Oxoglutarate + CO2 + NADPH + H+ (R00267, EC 1.1.1.42). Catalysed by isocitrate dehydrogenase: AL523_06705.
Isocitrate => cis-Aconitate. Isocitrate <=> cis-Aconitate + H2O (R01900, EC 4.2.1.3). Catalysed by aconitate hydratase A / 2-methylisocitrate dehydratase: acnA (AL523_06710).
cis-Aconitate => Citrate. Citrate <=> cis-Aconitate + H2O (R01325, EC 4.2.1.3). Catalysed by aconitate hydratase A / 2-methylisocitrate dehydratase: acnA.
Formate + Tetrahydrofolate => 10-Formyltetrahydrofolate. Tetrahydrofolate + Formate + ATP <=> ADP + Orthophosphate + 10-Formyltetrahydrofolate (R00943, EC 6.3.4.3). Catalysed by formate--tetrahydrofolate ligase: AL523_13475.
10-Formyltetrahydrofolate => 5,10-Methenyltetrahydrofolate. 5,10-Methenyltetrahydrofolate + H2O <=> 10-Formyltetrahydrofolate + H+ (R01655, EC 3.5.4.9). Catalysed by methylenetetrahydrofolate dehydrogenase (NADP+) / methenyltetrahydrofolate cyclohydrolase: AL523_15235.
5,10-Methenyltetrahydrofolate => 5,10-Methylenetetrahydrofolate. 5,10-Methylenetetrahydrofolate + NADP+ <=> 5,10-Methenyltetrahydrofolate + NADPH (R01220, EC 1.5.1.5). Catalysed by methylenetetrahydrofolate dehydrogenase (NADP+) / methenyltetrahydrofolate cyclohydrolase: AL523_15235.

Name of this pathway: Carbon fixation pathways in prokaryotes - Enterococcus gallinarum
KEGG pathway ega00720
Class: Metabolism > Energy metabolism

Carbon fixation is an important pathway for autotrophs living in various environments. Plants and cyanobacteria fix CO2 as organic compounds using solar energy mainly by the reductive pentose phosphate cycle (also called Calvin cycle, Calvin-Benson cycle, or Calvin-Benson-Bassham cycle). There are, at least, five additional carbon fixation pathways known to exist in autotrophic bacteria and archaea, which differ in reducing compounds, energy source, and oxygen sensitivity of enzymes. (i) The reductive citric acid cycle (Arnon-Buchanan cycle) is found in microaerophiles and anaerobes, such as green sulfur bacteria. In one complete turn of this cycle, four molecules of CO2 are fixed by the enzymes that are sensitive to oxygen, resulting in the production of one molecule of oxaloacetate, which is itself an intermediate of the cycle. (ii) The reductive acetyl-CoA pathway (Wood-Ljungdahl pathway) is found in strictly anaerobic bacteria and archaea (Proteobacteria, Planctomycetes, Spirochaetes, and Euryarchaeota), some of which are methane-forming. A bifunctional enzyme, carbon monoxide dehydrogenase/acetyl-CoA synthase, catalyzes the reactions from CO2 to CO and from CO2 to a methyl group, and then to generate acetyl-CoA. (iii) The 3-hydroxypropionate bicycle is found in some green non-sulphur bacteria of the family Chloroflexaceae. In one complete turn of this bicycle, three molecules of bicarbonate are converted into one molecule of pyruvate. In addition, this bicycle provides the secondary benefit of useful intermediates for biosynthesis: acetyl-CoA, glyoxylate, and succinyl-CoA. (iv) The hydroxypropionate-hydroxybutyrate cycle is found in aerobic Crenarchaeota, Acidianus, Metallosphaera, and Sulfolobales. Some of the intermediates and the carboxylation reactions are the same as in the 3-hydroxypropionate bicycle. One complete turn of this cycle generates two molecules of acetyl-CoA, one of which is reutilized in the the cycle and the other is removed for cell material biosynthesis. (v) The dicarboxylate-hydroxybutyrate cycle was named after its intermediates: succinate (a kind of dicarboxylate) and hydroxybutyrate. This cycle has been found only in Ignicoccus hospitals, a strictly anaerobic hyperthermophilic archaea. Recent genome study suggests that this cycle may exist in Desulfurococcales (to which Ignicoccus belongs) and Thermoproteales (a taxon close to the origin of archaea). The first half of the cycle, from acetyl-CoA to succinate-CoA, corresponds to the reductive citric acid cycle and the latter half of the cycle, from succinate-CoA to two molecules of acetyl-CoA, corresponds to the hydroxypropionate-hydroxybutyrate cycle.

Modules complete in this genome
Phosphate acetyltransferase-acetate kinase pathway, acetyl-CoA => acetate (M00579)
